Organism: Saccharopolyspora dendranthemae. Proteins placed by automatic annotation (unreviewed entries).

Sub-pathway: AMP from ADP
Step 1 of 1: adenylate kinase (EC 2.7.4.3). Genes: adk (FHU35_16388, A0A561U159)
  AMP + ATP = 2 ADP [RHEA:12973]

Sub-pathway: AMP from adenine
Step 1 of 1: adenine phosphoribosyltransferase (EC 2.4.2.7). Genes: apt (FHU35_111081, A0A561VA28)
  AMP + diphosphate = 5-phospho-alpha-D-ribose 1-diphosphate + adenine [RHEA:16609]

Pathway: AMP biosynthesis via salvage pathway (purine metabolism) in Saccharopolyspora dendranthemae.
